MapMan bin: Secondary metabolism > phenolics > flavonoid biosynthesis > flavanones > chalcone isomerase
Species: Zoysia japonica ssp. nagirizaki
Database: MapMan bin assignment (PLAZA 5.0)
Identifier: 9.2.2.3.1
Parent bin: Secondary metabolism > phenolics > flavonoid biosynthesis > flavanones

Genes assigned to this bin (3):
- Zjn_sc00013.1.g08500.1.sm.mkhc
- Zjn_sc00014.1.g08560.1.sm.mkhc
- Zjn_sc00028.1.g03920.1.am.mk
